Organism: Solanum tuberosum
Source: MapMan bin assignment (Mercator4 v7, UniTato)

Genes assigned to this bin (1):
- Soltu.DM.08G015870

MapMan bin: Protein homeostasis > ubiquitin-proteasome system > ubiquitin-fold protein conjugation > CULLIN-based E3 ubiquitin ligase activities > CUL1-based/SCF E3 ubiquitin ligase complexes > F-BOX regulatory substrate adaptor activities > substrate adaptor
Identifier: 19.2.2.12.3.3.40
Parent bin: Protein homeostasis > ubiquitin-proteasome system > ubiquitin-fold protein conjugation > CULLIN-based E3 ubiquitin ligase activities > CUL1-based/SCF E3 ubiquitin ligase complexes > F-BOX regulatory substrate adaptor activities
